Starch and sucrose metabolism - Candidatus Nitronauta litoralis
KEGG pathway nli00500
Organism: Candidatus Nitronauta litoralis (Prokaryotes > Bacteria > Nitrospinota > Nitronauta)
The steps and any description are KEGG's general ones. This genome's genes are matched to them by orthology.
Only part of this genome's gene assignments is listed here.
Class: Metabolism > Carbohydrate metabolism

## Glycogen biosynthesis, glucose-1P => glycogen/starch (module M00854, complete in this genome)
1) D-Glucose 1-phosphate => UDP-glucose. UTP + D-Glucose 1-phosphate <=> Diphosphate + UDP-glucose (R00289, EC 2.7.7.9). Catalysed by UTP--glucose-1-phosphate uridylyltransferase: G3M70_17375.
2) UDP-glucose => Amylose. Reaction R00292.
3) From the substrate of step 1: D-Glucose 1-phosphate => ADP-glucose. ATP + D-Glucose 1-phosphate <=> Diphosphate + ADP-glucose (R00948, EC 2.7.7.27). Catalysed by glucose-1-phosphate adenylyltransferase: glgC (G3M70_02030).
4) ADP-glucose => Amylose. ADP-glucose + Amylose <=> ADP + Amylose (R02421, EC 2.4.1.21). Catalysed by starch synthase: G3M70_13355.
5) Amylose <=> Starch (R02110, EC 2.4.1.18). Catalysed by 1,4-alpha-glucan branching enzyme: G3M70_10990.

## Glycogen degradation, glycogen => glucose-6P (module M00855, partly present)
1) Starch => D-Glucose 1-phosphate. Starch + Orthophosphate <=> Amylose + D-Glucose 1-phosphate (R02111, EC 2.4.1.1). Catalysed by glycogen phosphorylase: glgP (G3M70_03240); 4-alpha-glucanotransferase: G3M70_04925.
2) D-Glucose 1-phosphate <=> D-Glucose 6-phosphate (R08639, EC 5.4.2.2). Catalysed by phosphomannomutase / phosphoglucomutase: G3M70_08720, G3M70_11565.

## Further reactions
* Starch => Maltodextrin. Starch + n H2O <=> (n+1) Maltodextrin (R11261, EC 3.2.1.68). Catalysed by isoamylase: glgX (G3M70_02325).
* D-Glucose 1-phosphate => CDP-glucose. CTP + D-Glucose 1-phosphate <=> Diphosphate + CDP-glucose (R00956, EC 2.7.7.33). Catalysed by glucose-1-phosphate cytidylyltransferase: G3M70_06560.
* D-Glucose => D-Glucose 6-phosphate. ATP + D-Glucose <=> ADP + D-Glucose 6-phosphate (R00299, EC 2.7.1.2). Catalysed by glucokinase: glk (G3M70_14985).
* D-Glucose 6-phosphate <=> D-Fructose 6-phosphate (R00771, EC 5.3.1.9). Catalysed by glucose-6-phosphate isomerase: G3M70_14975.
* Maltose => D-Glucose + Amylose. Amylose + n D-Glucose <=> n Maltose (R05196, EC 2.4.1.25). Catalysed by 4-alpha-glucanotransferase: G3M70_04925.
* UDP-glucose => Sucrose 6'-phosphate. UDP-glucose + D-Fructose 6-phosphate <=> UDP + Sucrose 6'-phosphate (R00766, EC 2.4.1.14). Catalysed by sucrose-phosphate synthase: G3M70_12405.
* D-Fructose + UDP-glucose => Sucrose. UDP-glucose + D-Fructose <=> UDP + Sucrose (R00806, EC 2.4.1.13). Catalysed by sucrose synthase: G3M70_12410.

## Modules complete in this genome
* Glycogen biosynthesis, glucose-1P => glycogen/starch (M00854)
